Organism: Mus musculus (translated from human by orthology)
Evidence: text mining, prediction, high-throughput screens or automatic expansion of pathway diagrams; not curated as such by hand

Text-mined or predicted regulation:
1. Transcription factors without a cited paper, each regulates transcription of [this gene product]: Cebpa, Tal1 [ARACNe-GTEx, PAZAR, DoRothEA confidence D]; Ctcf, E2f1, Esr1, Fos, Foxa1, Foxp1, Gata3, Hif1a, Prdm14, Runx1, Sox2 [PAZAR, DoRothEA confidence D]; Egr1 [HOCOMOCO, PAZAR, DoRothEA confidence C]

Target: Tmem132c
Identifier: E9QP73